Arginine biosynthesis in Nitrosophilus alvini EPR55-1

Genome GCF_015100395.1 (Campylobacterota); 11 of 12 orthologous groups present.

- ArgA, N-acetylglutamate synthase (COG1246; EC 2.3.1.1): EPR_RS03555 (WP_200763903.1, 154 aa), EPR_RS06565 (WP_200762450.1, 491 aa)
  L-glutamate + acetyl-CoA = N-acetyl-L-glutamate + CoA + H(+)
- ArgJ, Glutamate N-acetyltransferase (ornithine transacetylase) (COG1364; EC 2.3.1.1;EC 2.3.1.35): EPR_RS07900 (WP_200762683.1, 395 aa)
  L-glutamate + acetyl-CoA = N-acetyl-L-glutamate + CoA + H(+); N(2)-acetyl-L-ornithine + L-glutamate = N-acetyl-L-glutamate + L-ornithine
- ArgB, N-acetylglutamate kinase (COG0548; EC 2.7.2.8): EPR_RS05230 (WP_200762204.1, 283 aa)
  N-acetyl-L-glutamate + ATP = N-acetyl-L-glutamyl 5-phosphate + ADP
- ArgC, N-acetyl-gamma-glutamylphosphate reductase (COG0002; EC 1.2.1.38): EPR_RS02285 (WP_200763649.1, 335 aa)
  N-acetyl-L-glutamate 5-semialdehyde + phosphate + NADP(+) = N-acetyl-L-glutamyl 5-phosphate + NADPH + H(+)
- ArgD, Acetylornithine aminotransferase (COG4992; EC 2.6.1.11;EC 2.6.1.17): EPR_RS05390 (WP_200762235.1, 393 aa)
  N(2)-acetyl-L-ornithine + 2-oxoglutarate = N-acetyl-L-glutamate 5-semialdehyde + L-glutamate; N-succinyl-(2S,6S)-2,6-diaminopimelate + 2-oxoglutarate = (S)-2-succinylamino-6-oxoheptanedioate + L-glutamate
- ArgE, Acetylornithine deacetylase (COG0624; EC 3.5.1.16): EPR_RS06570 (WP_200762451.1, 364 aa)
  N(2)-acetyl-L-ornithine + H2O = L-ornithine + acetate
- CarA, Carbamoylphosphate synthase small subunit (COG0505; EC 6.3.5.5): EPR_RS08460 (WP_200762789.1, 382 aa)
  hydrogencarbonate + L-glutamine + 2 ATP + H2O = carbamoyl phosphate + L-glutamate + 2 ADP + phosphate + 2 H(+)
- CarB, Carbamoylphosphate synthase large subunit (COG0458; EC 6.3.5.5): EPR_RS02620 (WP_200763730.1, 1087 aa), EPR_RS05640 (WP_200762281.1, 343 aa)
  hydrogencarbonate + L-glutamine + 2 ATP + H2O = carbamoyl phosphate + L-glutamate + 2 ADP + phosphate + 2 H(+)
- ArgF, Ornithine carbamoyltransferase (COG0078; EC 2.1.3.3): EPR_RS07670 (WP_200762641.1, 312 aa)
  carbamoyl phosphate + L-ornithine = L-citrulline + phosphate + H(+)
- ArgG, Argininosuccinate synthase (COG0137; EC 6.3.4.5): EPR_RS04640 (WP_200764106.1, 404 aa)
  L-citrulline + L-aspartate + ATP = 2-(N(omega)-L-arginino)succinate + AMP + diphosphate + H(+)
- ArgH, Argininosuccinate lyase (COG0165; EC 4.3.2.1): EPR_RS03275 (WP_200763851.1, 464 aa)
  2-(N(omega)-L-arginino)succinate = fumarate + L-arginine
Not found in this genome: ArgD (COG0160)
